Glutamate metabolism in Muricauda ruestringensis DSM 13258
Subsystem of EMBL GEMs Muricauda ruestringensis DSM 13258, a genome-scale metabolic model of Muricauda ruestringensis DSM 13258. It holds 5 reactions and 7 genes.
The model file names no subsystems; reactions are grouped by the subsystem or pathway that their identifiers have in BiGG, VMH, KEGG or MetaCyc, so a group may be only a fragment of its pathway.

1. Glutaminase, EC 6.3.5.5
   L-Glutamine + H2O -> L-Glutamate + Ammonium  (periplasm)
   Genes: WP_014033126.1

2. Glutamine synthetase, EC 6.3.1.2
   ATP + L-Glutamate + Ammonium -> ADP + L-Glutamine + H+ + Phosphate  (cytosol)
   Genes: WP_014031749.1 or WP_014031751.1

3. Glutamate synthase (NADPH), EC 1.4.1.13
   2-Oxoglutarate + L-Glutamine + H+ + NADPH -> 2 L-Glutamate + NADP+  (cytosol)
   Genes: WP_014032092.1 and WP_041801288.1

4. Glutamate dehydrogenase  NAD, EC 1.4.1.4
   L-Glutamate + H2O + NAD+ -> 2-Oxoglutarate + H+ + NADH + Ammonium  (cytosol)
   Genes: WP_014031555.1 or WP_014032453.1

5. Glutamate dehydrogenase (NADP), EC 1.4.1.4
   L-Glutamate + H2O + NADP+ <-> 2-Oxoglutarate + H+ + NADPH + Ammonium  (cytosol)
   Genes: WP_014031555.1 or WP_014032453.1